Organism: Pan troglodytes

Receptors in cell-cell communication lists:
- [this ligand]: listed by ConnectomeDB2025; inferred from the human pair; PMID 28045038

Ligand: CDH3